Thiamine diphosphate biosynthesis in Lepidopterella palustris CBS 459.81

Class: Cofactor biosynthesis. Proteins placed by automatic annotation (unreviewed entries).

Sub-pathway: thiamine diphosphate from thiamine
Step 1 of 1: thiamine diphosphokinase (EC 2.7.6.2). Genes: K432DRAFT_396374 (A0A8E2E346)
  thiamine + ATP = thiamine diphosphate + AMP + H(+) [RHEA:11576]

Sub-pathway: thiamine phosphate from 4-amino-2-methyl-5-diphosphomethylpyrimidine and 4-methyl-5-(2-phosphoethyl)-thiazole
Step 1 of 1: thiamine phosphate synthase (EC 2.5.1.3); hydroxyethylthiazole kinase (EC 2.7.1.50). Genes: K432DRAFT_384953 (A0A8E2JC48)
  4-methyl-5-(2-phosphooxyethyl)-thiazole + 4-amino-2-methyl-5-(diphosphooxymethyl)pyrimidine + H(+) = thiamine phosphate + diphosphate [RHEA:22328]
  2-[(2R,5Z)-2-carboxy-4-methylthiazol-5(2H)-ylidene]ethyl phosphate + 4-amino-2-methyl-5-(diphosphooxymethyl)pyrimidine + 2 H(+) = thiamine phosphate + CO2 + diphosphate [RHEA:47844]
  2-(2-carboxy-4-methylthiazol-5-yl)ethyl phosphate + 4-amino-2-methyl-5-(diphosphooxymethyl)pyrimidine + 2 H(+) = thiamine phosphate + CO2 + diphosphate [RHEA:47848]
  5-(2-hydroxyethyl)-4-methylthiazole + ATP = 4-methyl-5-(2-phosphooxyethyl)-thiazole + ADP + H(+) [RHEA:24212]
